S-adenosylmethioninamine biosynthesis in Yersinia ruckeri

Class: Amine and polyamine biosynthesis. Proteins placed by automatic annotation (unreviewed entries).

Sub-pathway: S-adenosylmethioninamine from S-adenosyl-L-methionine
Step 1 of 1: adenosylmethionine decarboxylase (EC 4.1.1.50). Genes: speD (NCTC10476_01430, A0A085U350)
  S-adenosyl-L-methionine + H(+) = S-adenosyl 3-(methylsulfanyl)propylamine + CO2 [RHEA:15981]
